D-alanine biosynthesis in Micromonospora rosaria

Class: Amino-acid biosynthesis. Proteins placed by automatic annotation (unreviewed entries).

Sub-pathway: D-alanine from L-alanine
Step 1 of 1: alanine racemase (EC 5.1.1.1). Genes: AWW66_20180 (A0A136PPR4)
  L-alanine = D-alanine [RHEA:20249]
